Adenosylcobalamin biosynthesis in Flavobacterium psychrotolerans

Class: Cofactor biosynthesis. Proteins placed by automatic annotation (unreviewed entries).

Sub-pathway: adenosylcobalamin from cob(II)yrinate a,c-diamide
Step 2 of 7: corrinoid adenosyltransferase (EC 2.5.1.17). Genes: DB895_13295 (A0A2U1JFV7)
  2 cob(II)yrinate a,c diamide + reduced [electron-transfer flavoprotein] + 2 ATP = 2 adenosylcob(III)yrinate a,c-diamide + 2 triphosphate + oxidized [electron-transfer flavoprotein] + 3 H(+) [RHEA:11528]
  2 cob(II)alamin + reduced [electron-transfer flavoprotein] + 2 ATP = 2 adenosylcob(III)alamin + 2 triphosphate + oxidized [electron-transfer flavoprotein] + 3 H(+) [RHEA:28671]
